# Predicted complex GPR34-NDUFC2
Organism: Homo sapiens
Complex Portal accession: CPX-25597

Components:
NDUFC2 (NADH dehydrogenase [ubiquinone] 1 subunit C2, UniProt O95298)
GPR34 (Probable G protein-coupled receptor 34, UniProt Q9UPC5)

hu.MAP: huMAP3_04059.1
Evidence: machine learning method evidence used in automatic assertion (ECO:0008004)